L-histidine biosynthesis in Vibrio ezurae NBRC 102218

Class: Amino-acid biosynthesis. Proteins placed by automatic annotation (unreviewed entries).

Sub-pathway: L-histidine from 5-phospho-alpha-D-ribose 1-diphosphate
Step 1 of 9: ATP phosphoribosyltransferase (EC 2.4.2.17). Genes: hisG (VEZ01S_10_00160, U3CMJ7)
  1-(5-phospho-beta-D-ribosyl)-ATP + diphosphate = 5-phospho-alpha-D-ribose 1-diphosphate + ATP [RHEA:18473]
Step 3 of 9: phosphoribosyl-AMP cyclohydrolase (EC 3.5.4.19); phosphoribosyl-ATP diphosphatase (EC 3.6.1.31). Genes: hisI (VEZ01S_10_00320, U3CML2)
  1-(5-phospho-beta-D-ribosyl)-5'-AMP + H2O = 1-(5-phospho-beta-D-ribosyl)-5-[(5-phospho-beta-D-ribosylamino)methylideneamino]imidazole-4-carboxamide [RHEA:20049]
  1-(5-phospho-beta-D-ribosyl)-ATP + H2O = 1-(5-phospho-beta-D-ribosyl)-5'-AMP + diphosphate + H(+) [RHEA:22828]
Step 4 of 9: 1-(5-phosphoribosyl)-5-[(5-phosphoribosylamino)methylideneamino]imidazole-4-carboxamide isomerase (EC 5.3.1.16). Genes: hisA (VEZ01S_10_00210, U3CMK2)
  1-(5-phospho-beta-D-ribosyl)-5-[(5-phospho-beta-D-ribosylamino)methylideneamino]imidazole-4-carboxamide = 5-[(5-phospho-1-deoxy-D-ribulos-1-ylimino)methylamino]-1-(5-phospho-beta-D-ribosyl)imidazole-4-carboxamide [RHEA:15469]
Step 5 of 9: imidazole glycerol-phosphate synthase (EC 4.3.2.10). Genes: hisF (VEZ01S_10_00310, U3B1N9)
  5-[(5-phospho-1-deoxy-D-ribulos-1-ylimino)methylamino]-1-(5-phospho-beta-D-ribosyl)imidazole-4-carboxamide + L-glutamine = D-erythro-1-(imidazol-4-yl)glycerol 3-phosphate + 5-amino-1-(5-phospho-beta-D-ribosyl)imidazole-4-carboxamide + L-glutamate + H(+) [RHEA:24793]
Step 5 of 9: imidazole glycerol-phosphate synthase (EC 4.3.2.10); glutaminase (EC 3.5.1.2). Genes: hisH (VEZ01S_10_00200, U3B1M9)
  5-[(5-phospho-1-deoxy-D-ribulos-1-ylimino)methylamino]-1-(5-phospho-beta-D-ribosyl)imidazole-4-carboxamide + L-glutamine = D-erythro-1-(imidazol-4-yl)glycerol 3-phosphate + 5-amino-1-(5-phospho-beta-D-ribosyl)imidazole-4-carboxamide + L-glutamate + H(+) [RHEA:24793]
  L-glutamine + H2O = L-glutamate + NH4(+) [RHEA:15889]
Step 6 of 9: imidazoleglycerol-phosphate dehydratase (EC 4.2.1.19); histidinol-phosphatase (EC 3.1.3.15). Genes: hisB (VEZ01S_10_00190, U3AHG7)
  D-erythro-1-(imidazol-4-yl)glycerol 3-phosphate = 3-(imidazol-4-yl)-2-oxopropyl phosphate + H2O [RHEA:11040]
  L-histidinol phosphate + H2O = L-histidinol + phosphate [RHEA:14465]
Step 7 of 9: histidinol-phosphate transaminase (EC 2.6.1.9). Genes: hisC (VEZ01S_10_00180, U3B045), hisC (VEZ01S_26_00040, U3B3Y3)
  L-histidinol phosphate + 2-oxoglutarate = 3-(imidazol-4-yl)-2-oxopropyl phosphate + L-glutamate [RHEA:23744]
Step 9 of 9: histidinol dehydrogenase (EC 1.1.1.23). Genes: hisD (VEZ01S_10_00170, U3CDK9)
  L-histidinol + 2 NAD(+) + H2O = L-histidine + 2 NADH + 3 H(+) [RHEA:20641]
